Aromatic Compounds Degradation, B Ketoadipate pathway in Algoriphagus antarcticus DSM 15986
Subsystem of EMBL GEMs Algoriphagus antarcticus DSM 15986, a genome-scale metabolic model of Algoriphagus antarcticus DSM 15986. It holds 5 reactions and 3 genes.
The model file names no subsystems; reactions are grouped by the subsystem or pathway that their identifiers have in BiGG, VMH, KEGG or MetaCyc, so a group may be only a fragment of its pathway.

reaction | equation | compartment | EC | gene rule | PMID
Dehydroshikimate dehydratase | 3-Dehydroshikimate => H2O + 3,4-Dihydroxybenzoate | cytosol | 4.2.1.118 | WP_086542162.1 | -
Protocatechuate 3 4 dioxygenase | O2 + 3,4-Dihydroxybenzoate => 2 H+ + Cis,cis-Butadiene-1,2,4-tricarboxylate | cytosol | 1.13.11.3 | - | -
MUCCY kt | H+ + Cis,cis-Butadiene-1,2,4-tricarboxylate => 4-Carboxymuconolactone | cytosol | 5.5.1.2 | - | -
4CMLCL kt | H+ + 4-Carboxymuconolactone => CO2 + 5-Oxo-4,5-dihydrofuran-2-acetate | cytosol | 4.1.1.44 | - | -
3-oxoadipate enol-lactone hydrolase | H2O + 5-Oxo-4,5-dihydrofuran-2-acetate => H+ + 3-Oxoadipate | cytosol | 3.1.1.24 | WP_086540103.1 or WP_086540796.1 | -